Organism: Nocardioides flavescens. Proteins placed by automatic annotation (unreviewed entries).

Other members. Genes: GRQ65_03375 (A0A6L7F108)

Pathway: L-ascorbate biosynthesis (cofactor biosynthesis) in Nocardioides flavescens.
